L-cysteine biosynthesis I

Organism: Zea mays CML333
Source: MaizeGDB_E2P2_CML333 E2P2 pathway table (computationally predicted pathway/genome database)

Identifier: CYSTSYN-PWY
Pathway class: L-cysteine Biosynthesis
Linked pathways: L-cysteine -> L-methionine biosynthesis I; L-serine -> L-serine biosynthesis I
Evidence in the reference record: experimental

Summary (from the reference record of this pathway):
Cysteine biosynthesis represents the final step of sulfate assimilatory reduction and the sole entry point of reduced sulfur into an organic form in plants. Serine provides the amino acid backbone for cysteine synthesis which proceeds via the acetyl-activated intermediate O-acetylserine. Cysteine is not only a protein constituent, but a substrate for methionine biosynthesis, and a precursor for the synthesis of essential molecules such as glutathione, thiamine, biotin and coenzyme A. Both enzymes and the whole pathway occur in plastids, cytosol, and mitochondria. There are possible cross-talk and compensation of cysteine biosynthesis among the three subcellular locations[PMID 17293560]. Regulation mechanisms (reviewed in[PMID 16386330]): SAT activity limits the rate of cysteine formation. The cytosolic SAT isoforms are feedback inhibited by cysteine. In addition, SAT activity is regulated via the cysteine synthase complex (CSC) which consists of a dimmer of homotrimer SAT and a homodimer OAS-TL. By forming the complex, SAT becomes active whereas OAS-TL becomes inactive. When sulfide is in limited supply and OAS accumulates, it triggers the dissociation of the CSC complex. Thus SAT becomes inactive and consequently the consumption of serine and acetyl-CoA stops. The Arabidopsis genome contains five SAT genes and nine OAS-TL genes. SAT1, 3 and 5 are the predominantly expressed isoforms. The high Km of SAT2 and 4 suggests these two isoforms not likely important for cysteine biosynthesis in vivo[PMID 15579666]. OAS-TL A1, B and C are the three most expressed OAS-TL genes and the activities of the three isoforms have been characterized[PMID 10940562].

Reactions in order:
1. L-serine + acetyl-CoA => O-acetyl-L-serine + coenzyme A (EC 2.3.1.30; SERINE-O-ACETTRAN-RXN)
   enzyme: serine O-acetyltransferase, encoded by Zm00026ab002810, Zm00026ab008230, Zm00026ab201330, Zm00026ab296280, Zm00026ab364970
2. O-acetyl-L-serine + hydrogen sulfide => L-cysteine + acetate + H+ (EC 2.5.1.47; ACSERLY-RXN)
   enzyme: cysteine synthase, encoded by Zm00026ab008870, Zm00026ab032240, Zm00026ab040670, Zm00026ab083390, Zm00026ab089040, Zm00026ab127570, Zm00026ab150790, Zm00026ab337380, Zm00026ab379860, Zm00026ab379960, Zm00026ab379970

Genes (16): Zm00026ab002810, Zm00026ab008230, Zm00026ab201330, Zm00026ab296280, Zm00026ab364970, Zm00026ab008870, Zm00026ab032240, Zm00026ab040670, Zm00026ab083390, Zm00026ab089040, Zm00026ab127570, Zm00026ab150790, Zm00026ab337380, Zm00026ab379860, Zm00026ab379960, Zm00026ab379970
